7,8-dihydroneopterin triphosphate biosynthesis in Cryobacterium luteum

Class: Cofactor biosynthesis. Proteins placed by automatic annotation (unreviewed entries).

Sub-pathway: 7,8-dihydroneopterin triphosphate from GTP
Step 1 of 1: GTP cyclohydrolase I (EC 3.5.4.16). Genes: folE (E3O10_09310, A0A1H8BPA6)
  GTP + H2O = 7,8-dihydroneopterin 3'-triphosphate + formate + H(+) [RHEA:17473]
